Pathway: Glyoxylate and dicarboxylate metabolism - Haloarcula marismortui ATCC 33800
KEGG pathway hsin00630
Organism: Haloarcula marismortui ATCC 33800 (Prokaryotes > Archaea > Methanobacteriota > Haloarcula)
Projected from a reference pathway through KEGG orthologs, so not all of it need apply to this organism.
Class: Metabolism > Carbohydrate metabolism

Propanoyl-CoA metabolism, propanoyl-CoA => succinyl-CoA (module M00741, complete in this genome):
1. Propanoyl-CoA => (S)-Methylmalonyl-CoA. ATP + Propanoyl-CoA + HCO3- <=> ADP + Orthophosphate + (S)-Methylmalonyl-CoA (R01859, EC 6.4.1.3). Catalysed by acetyl-CoA/propionyl-CoA/long-chain acyl-CoA carboxylase, biotin carboxylase, biotin carboxyl carrier protein: KDQ40_09685, KDQ40_16795; acetyl-CoA/propionyl-CoA carboxylase carboxyl transferase subunit: KDQ40_09675, KDQ40_05740; acetyl-CoA/propionyl-CoA carboxylase, PccX subunit: KDQ40_09680, KDQ40_05745.
2. (S)-Methylmalonyl-CoA => (R)-Methylmalonyl-CoA. (R)-Methylmalonyl-CoA <=> (S)-Methylmalonyl-CoA (R02765, EC 5.1.99.1). Catalysed by methylmalonyl-CoA/ethylmalonyl-CoA epimerase: mce (KDQ40_07000), KDQ40_16915.
3. (R)-Methylmalonyl-CoA <=> Succinyl-CoA (R00833, EC 5.4.99.2). Catalysed by methylmalonyl-CoA mutase, N-terminal domain: KDQ40_06995, KDQ40_04125; methylmalonyl-CoA mutase, C-terminal domain: KDQ40_05600.

Methylaspartate cycle (module M00740, partly present):
1. Oxaloacetate + Acetyl-CoA <=> Citrate. Citrate + CoA <=> Acetyl-CoA + H2O + Oxaloacetate (R00351, EC 2.3.3.5). Catalysed by 2-methylcitrate synthase: KDQ40_14555.
2. Citrate <=> cis-Aconitate. Reaction R01325. No gene is listed for this step.
3. cis-Aconitate <=> Isocitrate. Reaction R01900. No gene is listed for this step.
4. Isocitrate => Oxalosuccinate. Isocitrate + NADP+ <=> Oxalosuccinate + NADPH + H+ (R01899, EC 1.1.1.42). Catalysed by isocitrate dehydrogenase: icd (KDQ40_10290).
5. Oxalosuccinate => 2-Oxoglutarate. Oxalosuccinate <=> 2-Oxoglutarate + CO2 (R00268, EC 1.1.1.42). Catalysed by isocitrate dehydrogenase: icd.
6. 2-Oxoglutarate => L-Glutamate. L-Glutamate + NADP+ + H2O <=> 2-Oxoglutarate + Ammonia + NADPH + H+ (R00248, EC 1.4.1.3). Catalysed by glutamate dehydrogenase (NAD(P)+): KDQ40_06370, KDQ40_07310, KDQ40_20450.
7. L-Glutamate => L-threo-3-Methylaspartate. L-threo-3-Methylaspartate <=> L-Glutamate (R00262, EC 5.4.99.1). Catalysed by methylaspartate mutase sigma subunit: KDQ40_06785, KDQ40_05390; methylaspartate mutase epsilon subunit: KDQ40_06780.
8. L-threo-3-Methylaspartate => Mesaconate. L-threo-3-Methylaspartate <=> Mesaconate + Ammonia (R03696, EC 4.3.1.2). Catalysed by methylaspartate ammonia-lyase: KDQ40_06775.
9. Mesaconate => 2-Methylfumaryl-CoA. Succinyl-CoA + Mesaconate <=> Succinate + 2-Methylfumaryl-CoA (R10904, EC 2.8.3.26). Catalysed by succinyl-CoA:mesaconate CoA transferase: KDQ40_06790.
10. 2-Methylfumaryl-CoA => L-erythro-3-Methylmalyl-CoA. L-erythro-3-Methylmalyl-CoA <=> 2-Methylfumaryl-CoA + H2O (R05076, EC 4.2.1.148). Catalysed by 2-methylfumaryl-CoA hydratase: KDQ40_06770.
11. L-erythro-3-Methylmalyl-CoA => Glyoxylate. Propanoyl-CoA + Glyoxylate <=> L-erythro-3-Methylmalyl-CoA (R00934, EC 4.1.3.24). Catalysed by beta-methylmalyl-CoA/(S)-malyl-CoA lyase: KDQ40_06765.
12. Glyoxylate + Acetyl-CoA <=> L-Malyl-CoA. L-Malyl-CoA <=> Acetyl-CoA + Glyoxylate (R00473, EC 4.1.3.24). Catalysed by bifunctional (S)-malyl-CoA lyase/thioesterase: KDQ40_00995.
13. L-Malyl-CoA => (S)-Malate. L-Malyl-CoA + H2O <=> (S)-Malate + CoA (R10612, EC 3.1.2.30). Catalysed by bifunctional (S)-malyl-CoA lyase/thioesterase: KDQ40_00995.
14. (S)-Malate <=> Oxaloacetate. (S)-Malate + NAD+ <=> Oxaloacetate + NADH + H+ (R00342, EC 1.1.1.37). Catalysed by malate dehydrogenase: KDQ40_13695.

Further reactions:
Acetyl-CoA => Acetoacetyl-CoA. 2 Acetyl-CoA <=> CoA + Acetoacetyl-CoA (R00238, EC 2.3.1.9). Catalysed by acetyl-CoA C-acetyltransferase: KDQ40_09945, KDQ40_16615, KDQ40_16880, KDQ40_05620, KDQ40_05765.
(R)-3-Hydroxybutanoyl-CoA => Crotonoyl-CoA. (R)-3-Hydroxybutanoyl-CoA <=> Crotonoyl-CoA + H2O (R03027, EC 4.2.1.55). Catalysed by 3-hydroxybutyryl-CoA dehydratase: KDQ40_13065.
(2S)-Ethylmalonyl-CoA <=> (2R)-Ethylmalonyl-CoA (R09979, EC 5.1.99.1). Catalysed by methylmalonyl-CoA/ethylmalonyl-CoA epimerase: mce, KDQ40_16915.
2-Phosphoglycolate => Glycolate. 2-Phosphoglycolate + H2O <=> Glycolate + Orthophosphate (R01334, EC 3.1.3.18). Catalysed by phosphoglycolate phosphatase: KDQ40_21945, KDQ40_02180, KDQ40_05865; phosphoglycolate phosphatase: KDQ40_02585.
Glyoxylate + L-Glutamate => 2-Oxoglutarate + Glycine. Glycine + 2-Oxoglutarate <=> Glyoxylate + L-Glutamate (R00372, EC 2.6.1.44). Catalysed by alanine-glyoxylate transaminase / serine-glyoxylate transaminase / serine-pyruvate transaminase: KDQ40_00870.
Glyoxylate => Glycine. L-Alanine + Glyoxylate <=> Pyruvate + Glycine (R00369, EC 2.6.1.44). Catalysed by alanine-glyoxylate transaminase / serine-glyoxylate transaminase / serine-pyruvate transaminase: KDQ40_00870.
Glycine => L-Serine. 5,10-Methylenetetrahydrofolate + Glycine + H2O <=> Tetrahydrofolate + L-Serine (R00945, EC 2.1.2.1). Catalysed by glycine hydroxymethyltransferase: KDQ40_05325.
L-Serine + Glyoxylate <=> Hydroxypyruvate + Glycine (R00588, EC 2.6.1.45). Catalysed by alanine-glyoxylate transaminase / serine-glyoxylate transaminase / serine-pyruvate transaminase: KDQ40_00870.
Glycine => Ammonia. Glycine + Tetrahydrofolate + NAD+ <=> 5,10-Methylenetetrahydrofolate + Ammonia + CO2 + NADH + H+ (R01221, EC 1.4.1.27). Catalysed by glycine cleavage system P protein (glycine dehydrogenase) subunit 1: gcvPA (KDQ40_03090); glycine cleavage system P protein (glycine dehydrogenase) subunit 2: gcvPB (KDQ40_03095); dihydrolipoyl dehydrogenase: lpdA (KDQ40_12610), lpdA (KDQ40_17050); glycine cleavage system T protein (aminomethyltransferase): KDQ40_14365, gcvT (KDQ40_03080); glycine cleavage system H protein: gcvH (KDQ40_03085).
Formate <=> CO2. Formate + NAD+ <=> H+ + CO2 + NADH (R00519, EC 1.17.1.9). Catalysed by formate dehydrogenase major subunit: fdhF (KDQ40_19715), KDQ40_03875; formate dehydrogenase iron-sulfur subunit: KDQ40_03870.
D-Ribulose 1-phosphate <=> Glycerone phosphate + Glycolaldehyde (R12696, EC 4.1.2.-). Catalysed by ribulose 1-phosphate aldolase: KDQ40_19325.
L-Glutamate => L-Glutamine. ATP + L-Glutamate + Ammonia <=> ADP + Orthophosphate + L-Glutamine (R00253, EC 6.3.1.2). Catalysed by glutamine synthetase: glnA (KDQ40_13375).
L-Glutamine + 2-Oxoglutarate => L-Glutamate. 2 L-Glutamate + 2 Oxidized ferredoxin <=> L-Glutamine + 2-Oxoglutarate + 2 Reduced ferredoxin + 2 H+ (R00021, EC 1.4.7.1). Catalysed by glutamate synthase (ferredoxin): gltB (KDQ40_08925).
D-Glycerate => 2-Phospho-D-glycerate. D-Glycerate + ATP <=> 2-Phospho-D-glycerate + ADP (R08572, EC 2.7.1.165). Catalysed by glycerate 2-kinase: KDQ40_19385.
Acetate => Acetyl-CoA. ATP + Acetate + CoA <=> AMP + Diphosphate + Acetyl-CoA (R00235, EC 6.2.1.1). Catalysed by acetyl-CoA synthetase: KDQ40_06945, acs (KDQ40_11300), acs (KDQ40_11310), KDQ40_16785, KDQ40_16975, KDQ40_03830.
4-Hydroxy-2-oxoglutarate <=> Pyruvate + Glyoxylate (R00470, EC 4.1.3.42). Catalysed by 2-dehydro-3-deoxyphosphogluconate aldolase / (4S)-4-hydroxy-2-oxoglutarate aldolase: eda (KDQ40_11815).
N-Formylderivatives => Formate. Formamide + H2O <=> Formate + Ammonia (R00524, EC 3.5.1.49). Catalysed by formamidase: KDQ40_19180.
N-Formylderivatives => Formate. 10-Formyltetrahydrofolate + H2O <=> Formate + Tetrahydrofolate (R00944, EC 3.5.1.10). Catalysed by formyltetrahydrofolate deformylase: KDQ40_10945.

Modules complete in this genome:
Propanoyl-CoA metabolism, propanoyl-CoA => succinyl-CoA (M00741)
Glycine cleavage system (M00621)
